L-serine biosynthesis in Streptomyces globosus

Class: Amino-acid biosynthesis. Proteins placed by automatic annotation (unreviewed entries).

Sub-pathway: L-serine from 3-phospho-D-glycerate
Step 1 of 3: phosphoglycerate dehydrogenase (EC 1.1.1.95); 2-oxoglutarate reductase (EC 1.1.1.399). Genes: C0216_06355 (A0A344TWV1)
  (2R)-3-phosphoglycerate + NAD(+) = 3-phosphooxypyruvate + NADH + H(+) [RHEA:12641]
  (R)-2-hydroxyglutarate + NAD(+) = 2-oxoglutarate + NADH + H(+) [RHEA:49612]
Step 2 of 3: phosphoserine transaminase (EC 2.6.1.52). Genes: serC (C0216_28500, A0A344UAA8)
  O-phospho-L-serine + 2-oxoglutarate = 3-phosphooxypyruvate + L-glutamate [RHEA:14329]
  4-(phosphooxy)-L-threonine + 2-oxoglutarate = (R)-3-hydroxy-2-oxo-4-phosphooxybutanoate + L-glutamate [RHEA:16573]
Step 3 of 3: phosphoserine phosphatase (EC 3.1.3.3). Genes: serB (C0216_22330, A0A344U4K2)
  O-phospho-D-serine + H2O = D-serine + phosphate [RHEA:24873]
  O-phospho-L-serine + H2O = L-serine + phosphate [RHEA:21208]
